A KEGG organism pathway
Organism: Gordonia iterans (Prokaryotes > Bacteria > Actinomycetota > Gordonia)
Projected from a reference pathway through KEGG orthologs, so not all of it need apply to this organism.

## Reactions
  Propanoyl-CoA <=> Propenoyl-CoA. Propanoyl-CoA + Oxygen <=> Propenoyl-CoA + Hydrogen peroxide (R12356, EC 1.3.3.6). Catalysed by acyl-CoA oxidase: C6V83_10125.
  Propenoyl-CoA <=> 3-Hydroxypropionyl-CoA. 3-Hydroxypropionyl-CoA <=> Propenoyl-CoA + H2O (R03045, EC 4.2.1.17). Catalysed by enoyl-CoA hydratase: C6V83_07265, C6V83_14485; 3-hydroxyacyl-CoA dehydrogenase / enoyl-CoA hydratase / 3-hydroxybutyryl-CoA epimerase: C6V83_00735.
  3-Oxopropanoate => Acetyl-CoA. 3-Oxopropanoate + CoA + NAD+ <=> Acetyl-CoA + CO2 + NADH + H+ (R00705, EC 1.2.1.18, 1.2.1.27). Catalysed by malonate-semialdehyde dehydrogenase (acetylating) / methylmalonate-semialdehyde dehydrogenase: mmsA (C6V83_00600), mmsA (C6V83_07270).
  3-Oxopropanoate => Acetyl-CoA. 3-Oxopropanoate + CoA + NADP+ <=> Acetyl-CoA + CO2 + NADPH + H+ (R00706, EC 1.2.1.18). Catalysed by malonate-semialdehyde dehydrogenase (acetylating) / methylmalonate-semialdehyde dehydrogenase: mmsA.
  beta-Alanine => Pantothenate. ATP + (R)-Pantoate + beta-Alanine <=> AMP + Diphosphate + Pantothenate (R02473, EC 6.3.2.1). Catalysed by pantoate--beta-alanine ligase: C6V83_03755.
  L-Aspartate => beta-Alanine. L-Aspartate <=> beta-Alanine + CO2 (R00489, EC 4.1.1.11, 4.1.1.15). Catalysed by aspartate 1-decarboxylase: C6V83_03760; glutamate decarboxylase: C6V83_17850.
  3-Aminopropanal => beta-Alanine. 3-Aminopropanal + NAD+ + H2O <=> beta-Alanine + NADH + H+ (R00904, EC 1.2.1.3). Catalysed by aldehyde dehydrogenase (NAD+): C6V83_04085.
  4-Aminobutyraldehyde => 4-Aminobutanoate. 4-Aminobutyraldehyde + NAD+ + H2O <=> 4-Aminobutanoate + NADH + H+ (R02549, EC 1.2.1.3). Catalysed by aldehyde dehydrogenase (NAD+): C6V83_04085.

## Compounds on the reference map, across all species
Acetyl-CoA; L-Aspartate; Malonyl-CoA; beta-Alanine; Propanoyl-CoA; Uracil; L-Histidine; 3-Oxopropanoate; Spermidine; 4-Aminobutanoate; Malonate; Carnosine; 5,6-Dihydrouracil; 4-Aminobutyraldehyde; Spermine; Propynoate; Pantothenate; Propenoyl-CoA; 1,3-Diaminopropane; 3-Hydroxypropanoate; N-Acetyl-beta-alanine; beta-Alanyl-N(pi)-methyl-L-histidine; beta-Alanyl-CoA; 3-Ureidopropionate; D-4'-Phosphopantothenate; Quinolinate; beta-Alanyl-L-arginine; beta-Alanyl-L-lysine; 3-Aminopropanal; 3-Hydroxypropionyl-CoA; beta-Nitropropanoate; 3-Aminopropiononitrile

This pathway is beta-Alanine metabolism - Gordonia iterans.
KEGG pathway git00410
Class: Metabolism > Metabolism of other amino acids

## Related pathways
  Fatty acid biosynthesis; Pyrimidine metabolism; Alanine, aspartate and glutamate metabolism; Arginine and proline metabolism; Cyanoamino acid metabolism; Propanoate metabolism; Pantothenate and CoA biosynthesis
